L-lysine biosynthesis via AAA pathway in Tortispora caseinolytica NRRL Y-17796

Class: Amino-acid biosynthesis. Proteins placed by automatic annotation (unreviewed entries).

Sub-pathway: L-alpha-aminoadipate from 2-oxoglutarate
Step 1 of 5: homocitrate synthase (EC 2.3.3.14). Genes: CANCADRAFT_127326 (A0A1E4TA63)
  acetyl-CoA + 2-oxoglutarate + H2O = (2R)-homocitrate + CoA + H(+) [RHEA:12929]
Step 3 of 5: homoaconitate hydratase (EC 4.2.1.36). Genes: CANCADRAFT_144314 (A0A1E4TDG5)
  (2R,3S)-homoisocitrate = cis-homoaconitate + H2O [RHEA:15485]

Sub-pathway: L-lysine from L-alpha-aminoadipate (fungal route)
Step 1 of 3: L-aminoadipate-semialdehyde dehydrogenase (EC 1.2.1.31); L-2-aminoadipate reductase (EC 1.2.1.95). Genes: CANCADRAFT_1144 (A0A1E4TLC7)
  (S)-2-amino-6-oxohexanoate + NADP(+) + H2O = L-2-aminoadipate + NADPH + 2 H(+) [RHEA:12304]
  (S)-2-amino-6-oxohexanoate + NAD(+) + H2O = L-2-aminoadipate + NADH + 2 H(+) [RHEA:12308]
  (S)-2-amino-6-oxohexanoate + AMP + diphosphate + NADP(+) = L-2-aminoadipate + NADPH + ATP + H(+) [RHEA:46936]
Step 3 of 3: saccharopine dehydrogenase (NAD(+), L-lysine-forming) (EC 1.5.1.7). Genes: CANCADRAFT_4130 (A0A1E4TCN5)
  L-saccharopine + NAD(+) + H2O = L-lysine + 2-oxoglutarate + NADH + H(+) [RHEA:12440]
